# Cyanoamino acid metabolism - Opacimonas immobilis
KEGG pathway oim00460
Organism: Opacimonas immobilis (Prokaryotes > Bacteria > other Gammaproteobacteria > Opacimonas)
Genes are placed on KEGG's reference pathway by orthology. The organism may not use every step.
Only part of this genome's gene assignments is listed here.
Class: Metabolism > Metabolism of other amino acids

Reactions:
L-Asparagine => L-Aspartate. L-Asparagine + H2O <=> L-Aspartate + Ammonia (R00485, EC 3.5.1.1). Catalysed by L-asparaginase: ansA (ACM613_10520); L-asparaginase / beta-aspartyl-peptidase: ACM613_08030.
3-Cyano-L-alanine => gamma-Glutamyl-beta-cyanoalanine. 3-Cyano-L-alanine + L-Glutamate <=> gamma-Glutamyl-beta-cyanoalanine + H2O (R03970, EC 2.3.2.2). Catalysed by gamma-glutamyltranspeptidase / glutathione hydrolase: ggt (ACM613_01650), ggt (ACM613_04700).
3-Aminopropiononitrile => gamma-Glutamyl-beta-aminopropiononitrile. 3-Aminopropiononitrile + L-Glutamate <=> gamma-Glutamyl-beta-aminopropiononitrile + H2O (R03971, EC 2.3.2.2). Catalysed by gamma-glutamyltranspeptidase / glutathione hydrolase: ggt.
Glycine <=> L-Serine. 5,10-Methylenetetrahydrofolate + Glycine + H2O <=> Tetrahydrofolate + L-Serine (R00945, EC 2.1.2.1). Catalysed by glycine hydroxymethyltransferase: glyA (ACM613_06545).
